Organism: Mucilaginibacter arboris. Proteins placed by automatic annotation (unreviewed entries).

Sub-pathway: 3-deoxy-D-manno-octulosonate from D-ribulose 5-phosphate
Step 2 of 3: 3-deoxy-8-phosphooctulonate synthase (EC 2.5.1.55). Genes: kdsA (GO621_09230, A0A7K1SWV7)
  D-arabinose 5-phosphate + phosphoenolpyruvate + H2O = 3-deoxy-alpha-D-manno-2-octulosonate-8-phosphate + phosphate [RHEA:14053]

Pathway: 3-deoxy-D-manno-octulosonate biosynthesis (carbohydrate biosynthesis) in Mucilaginibacter arboris.
